Nelfe
Organism: Mus musculus (translated from human by orthology)
Identifier: P19426
Protein name: Negative elongation factor E

Regulation collected from pathway and interaction resources:
1. Mapkapk2 (MAP kinase-activated protein kinase 2) acts on Nelfe [PhosphoSite, REACH, Sparser; PMID 29523821, 34295816]
2. Signalling regulators without a cited paper, each acts on Nelfe: Aurkb [HPRD, PhosphoSite, iPTMnet, phosphoELM]
3. Signalling regulators without a cited paper, each activates Nelfe: Ccnt1, Ccnt2, Cdk9, Ctdp1 [Wang]
4. Phosphorylation at Ser51 by Mapkapk2 [PhosphoSite, Sparser; PMID 29523821]
5. Phosphorylation at Ser115 by Mapkapk2 [PhosphoSite, REACH; PMID 34295816]
6. Phosphorylation at Ser131 by Aurkb [HPRD, PhosphoSite, phosphoELM]
7. Phosphorylation at Ser253 by Mapkapk2 [PhosphoSite]
8. Phosphorylation at Ser255 by Mapkapk2 [PhosphoSite]
9. Binding partners, no direction known: Ncor1 [HPRD, SPIKE; PMID 14667819, 16713569]; Nelfb [HINT, HPRD, HuRI, IntAct, Lit-BM-17, SPIKE, Wang; PMID 10199401, 12612062, 15342491, 26496610, 33961781, 36869814, 38401543, 14667819, 20211142, 26186194, 17145710]; Nelfcd [HINT, SPIKE, Wang; PMID 12612062, 33961781, 17353931]; Vamp3 [HPRD, SPIKE; PMID 16169070]; Ywhag [HINT, IntAct, SPIKE; PMID 17353931, 36931259, 17145710]